# Nucleotide excision repair - Staphylococcus kloosii
KEGG pathway skl03420
Organism: Staphylococcus kloosii (Prokaryotes > Bacteria > Bacilli > Staphylococcus)
The steps and any description are KEGG's general ones. This genome's genes are matched to them by orthology.
Class: Genetic Information Processing > Replication and repair

Genes
  mfd (C7J89_00135): transcription-repair coupling factor [K03723; EC 5.6.2.4]
  C7J89_11700: excinuclease ABC subunit UvrA [K03701]
  C7J89_11705: excinuclease ABC subunit UvrB [K03702]
  C7J89_10035: excinuclease ABC subunit UvrC [K03703]
  pcrA (C7J89_05965): DNA helicase PcrA [K03657; EC 5.6.2.4]
  C7J89_07470: DNA polymerase I [K02335; EC 2.7.7.7]
  ligA (C7J89_05970): NAD-dependent DNA ligase LigA [K01972; EC 6.5.1.2]
